# Bacterial secretion system - Roseburia sp. 499
KEGG pathway roq03070
Organism: Roseburia sp. 499 (Prokaryotes > Bacteria > Clostridia > Roseburia)
Derived from the reference map by orthology, which does not show that the pathway is active here.
Only part of this genome's gene assignments is listed here.
Class: Environmental Information Processing > Membrane transport

[Genes]
- secG (BIV20_04715): preprotein translocase subunit SecG [K03075]
